Cholinergic synapse - Felis catus (domestic cat)
KEGG pathway fca04725
Organism: Felis catus (domestic cat) (Eukaryotes > Animals > Mammals > Carnivora)
Derived from the reference map by orthology, which does not show that the pathway is active here.
Class: Organismal Systems > Nervous system

Acetylcholine (ACh) is a neurotransmitter widely distributed in the central (and also peripheral, autonomic and enteric) nervous system (CNS). In the CNS, ACh facilitates many functions, such as learning, memory, attention and motor control. When released in the synaptic cleft, ACh binds to two distinct types of receptors: Ionotropic nicotinic acetylcholine receptors (nAChR) and metabotropic muscarinic acetylcholine receptors (mAChRs). The activation of nAChR by ACh leads to the rapid influx of Na+ and Ca2+ and subsequent cellular depolarization. Activation of mAChRs is relatively slow (milliseconds to seconds) and, depending on the subtypes present (M1-M5), they directly alter cellular homeostasis of phospholipase C, inositol trisphosphate, cAMP, and free calcium. In the cleft, ACh may also be hydrolyzed by acetylcholinesterase (AChE) into choline and acetate. The choline derived from ACh hydrolysis is recovered by a presynaptic high-affinity choline transporter (CHT).

[Interactions and regulation (reference wiring, genes placed by orthology)]
Calcium cation activates PRKCA/PRKCB/PRKCG.
Acetylcholine activates CHRM2, CHRM4, CHRNA7, CHRM1/CHRM3/CHRM5, CHRM5, CHRM3, CHRM1 and CHRNA7 group (CHRNA7, CHRNA4, CHRNB2, CHRNA3, CHRNB4, CHRNA6).
CHRM2 activates GNAI2 group (GNAI2, GNAI1, GNAI3, GNAO1, GNB1, GNB2, GNB3, GNB4, GNB5, GNG2, GNG3, GNG4, GNG5, GNG7, GNG8, GNG10, GNG11, GNG14, GNG12, GNG13, GNGT1, GNGT2, 123380358 [GNG3]).
GNAI2 group inhibits CACNA1A/CACNA1B.
CHRM4 activates GNAI2 group.
CHRM1 activates GNAQ/GNA11.
GNAQ/GNA11 activates PLCB4 group (PLCB4, PLCB2, PLCB1, PLCB3).
PLCB4 group activates D-myo-Inositol 1,4,5-trisphosphate and Diacylglycerol.
Diacylglycerol activates PRKCA/PRKCB/PRKCG.
D-myo-Inositol 1,4,5-trisphosphate activates ITPR1/ITPR2/ITPR3.
CHRM3 activates GNAQ/GNA11.
CHRM5 activates GNAQ/GNA11.
GNAI2 group activates KCNJ3/KCNJ6 and PIK3CG/PIK3R6/PIK3R5.
GNAI2 group inhibits ADCY1 group (ADCY1, ADCY2, ADCY3, ADCY4, ADCY5, ADCY6, ADCY7, ADCY8, ADCY9).
PIK3CG/PIK3R6/PIK3R5 indirectly activates HRAS/KRAS/NRAS.
HRAS/KRAS/NRAS indirectly activates MAP2K1.
MAP2K1 activates MAPK1/MAPK3 by phosphorylation.
MAPK1/MAPK3 activates FOS.
ADCY1 group activates 3',5'-Cyclic AMP.
3',5'-Cyclic AMP activates PRKACA/PRKACB.
PRKACA/PRKACB activates Sodium cation/Calcium cation.
PRKACA/PRKACB activates ADCY1 group.
PRKACA/PRKACB indirectly activates MAPK1/MAPK3.
Sodium cation/Calcium cation activates CAMK2A group (CAMK2A, CAMK2G, CAMK2D, CAMK2B, CAMK4) and FYN.
FYN activates PIK3CB group (PIK3CB, PIK3CD, PIK3CA, PIK3R1, PIK3R3, PIK3R2).
PIK3CB group activates AKT2/AKT1/AKT3 by phosphorylation.
AKT2/AKT1/AKT3 activates BCL2.
CAMK2A group indirectly activates MAPK1/MAPK3.
MAPK1/MAPK3 indirectly activates ATF4 group (ATF4, CREB3L1, CREB3L3, CREB3, CREB3L2, CREB3L4, CREB5).
CHRNA7 group activates JAK2.
JAK2 activates PIK3CB group.

[Genes]
CHAT (751512): choline O-acetyltransferase [K00623; EC 2.3.1.6]
PIK3CB (101091892): LOW QUALITY PROTEIN: phosphatidylinositol 4,5-bisphosphate 3-kinase catalytic subunit beta isoform [K00922; EC 2.7.1.153]
PIK3CD (101094274): phosphatidylinositol 4,5-bisphosphate 3-kinase catalytic subunit delta isoform isoform X1 [K00922; EC 2.7.1.153]
PIK3CA (101097413): phosphatidylinositol 4,5-bisphosphate 3-kinase catalytic subunit alpha isoform [K00922; EC 2.7.1.153]
ACHE (493674): acetylcholinesterase precursor [K01049; EC 3.1.1.7]
BCL2 (493934): apoptosis regulator Bcl-2 [K02161]
PIK3R1 (100271864): phosphatidylinositol 3-kinase regulatory subunit alpha isoform X3 [K02649]
PIK3R3 (101093286): phosphatidylinositol 3-kinase regulatory subunit gamma isoform X1 [K02649]
PIK3R2 (101093586): phosphatidylinositol 3-kinase regulatory subunit beta [K02649]
PRKCA (101086433): protein kinase C alpha type isoform X1 [K02677; EC 2.7.11.13]
HRAS (751103): GTPase HRas isoform X1 [K02833]
CHRM1 (101093801): muscarinic acetylcholine receptor M1 [K04129]
CHRM2 (101099790): muscarinic acetylcholine receptor M2 [K04130]
CHRM3 (101100919): muscarinic acetylcholine receptor M3 [K04131]
CHRM4 (101088360): muscarinic acetylcholine receptor M4 [K04132]
CHRM5 (101097246): muscarinic acetylcholine receptor M5 [K04133]
CACNA1A (101094827): LOW QUALITY PROTEIN: voltage-dependent P/Q-type calcium channel subunit alpha-1A [K04344]
PRKACA (101090494): cAMP-dependent protein kinase catalytic subunit alpha isoform X3 [K04345; EC 2.7.11.11]
PRKACB (101095353): cAMP-dependent protein kinase catalytic subunit beta isoform X1 [K04345; EC 2.7.11.11]
GNG14 (101084346): putative guanine nucleotide-binding protein G(I)/G(S)/G(O) subunit gamma-14 [K04347]
GNG12 (101089378): guanine nucleotide-binding protein G(I)/G(S)/G(O) subunit gamma-12 [K04347]
MAP2K1 (101081387): dual specificity mitogen-activated protein kinase kinase 1 isoform X2 [K04368; EC 2.7.12.2]
MAPK1 (101087614): mitogen-activated protein kinase 1 [K04371; EC 2.7.11.24]
MAPK3 (101087958): mitogen-activated protein kinase 3 [K04371; EC 2.7.11.24]
ATF4 (101084297): cyclic AMP-dependent transcription factor ATF-4 [K04374]
FOS (493935): proto-oncogene c-Fos [K04379]
JAK2 (101088959): tyrosine-protein kinase JAK2 isoform X2 [K04447; EC 2.7.10.2]
AKT2 (100499544): RAC-beta serine/threonine-protein kinase isoform X1 [K04456; EC 2.7.11.1]
AKT1 (101087931): RAC-alpha serine/threonine-protein kinase [K04456; EC 2.7.11.1]
AKT3 (101092818): RAC-gamma serine/threonine-protein kinase isoform X2 [K04456; EC 2.7.11.1]
CAMK2A (101084342): calcium/calmodulin-dependent protein kinase type II subunit alpha isoform X1 [K04515; EC 2.7.11.17]
CAMK2G (101098090): calcium/calmodulin-dependent protein kinase type II subunit gamma isoform X16 [K04515; EC 2.7.11.17]
CAMK2D (101098221): calcium/calmodulin-dependent protein kinase type II subunit delta isoform X5 [K04515; EC 2.7.11.17]
CAMK2B (101098615): calcium/calmodulin-dependent protein kinase type II subunit beta isoform X1 [K04515; EC 2.7.11.17]
GNAO1 (101101353): guanine nucleotide-binding protein G(o) subunit alpha isoform X2 [K04534]
GNB1 (101086580): guanine nucleotide-binding protein G(I)/G(S)/G(T) subunit beta-1 [K04536]
GNB2 (101093317): guanine nucleotide-binding protein G(I)/G(S)/G(T) subunit beta-2 [K04537]
GNB4 (101091855): guanine nucleotide-binding protein subunit beta-4 [K04538]
GNB5 (101081809): guanine nucleotide-binding protein subunit beta-5 isoform X1 [K04539]
GNG3 (101091560): guanine nucleotide-binding protein G(I)/G(S)/G(O) subunit gamma-3 [K04540]
123380358: guanine nucleotide-binding protein G(I)/G(S)/G(O) subunit gamma-3-like [K04540]
GNG4 (101081928): guanine nucleotide-binding protein G(I)/G(S)/G(O) subunit gamma-4 isoform X1 [K04541]
GNG5 (111561761): guanine nucleotide-binding protein G(I)/G(S)/G(O) subunit gamma-5 [K04542]
GNG7 (101088219): guanine nucleotide-binding protein G(I)/G(S)/G(O) subunit gamma-7 [K04543]
GNG8 (101090817): guanine nucleotide-binding protein G(I)/G(S)/G(O) subunit gamma-8 isoform X2 [K04544]
GNG10 (111557526): guanine nucleotide-binding protein G(I)/G(S)/G(O) subunit gamma-10 [K04545]
GNG11 (101088915): guanine nucleotide-binding protein G(I)/G(S)/G(O) subunit gamma-11 [K04546]
GNG13 (101086526): guanine nucleotide-binding protein G(I)/G(S)/G(O) subunit gamma-13 [K04547]
GNGT1 (101088476): guanine nucleotide-binding protein G(T) subunit gamma-T1 [K04548]
GNGT2 (101096184): guanine nucleotide-binding protein G(I)/G(S)/G(O) subunit gamma-T2 [K04549]
GNAI2 (101089679): guanine nucleotide-binding protein G(i) subunit alpha-2 [K04630]
GNAI1 (101092837): guanine nucleotide-binding protein G(i) subunit alpha-1 isoform X1 [K04630]
GNAI3 (101100320): guanine nucleotide-binding protein G(k) subunit alpha [K04630]
GNAQ (101094708): guanine nucleotide-binding protein G(q) subunit alpha isoform X2 [K04634]
GNA11 (101086541): guanine nucleotide-binding protein subunit alpha-11 [K04635]
CHRNA3 (100037403): neuronal acetylcholine receptor subunit alpha-3 isoform X1 [K04805]
CHRNA4 (101101300): neuronal acetylcholine receptor subunit alpha-4 isoform X2 [K04806]
CHRNA6 (101098219): neuronal acetylcholine receptor subunit alpha-6 isoform X1 [K04808]
CHRNA7 (751113): neuronal acetylcholine receptor subunit alpha-7 isoform X1 [K04809]
CHRNB2 (101084932): neuronal acetylcholine receptor subunit beta-2 [K04813]
CHRNB4 (101089940): neuronal acetylcholine receptor subunit beta-4 isoform X1 [K04815]
CACNA1B (101087362): voltage-dependent N-type calcium channel subunit alpha-1B isoform X1 [K04849]
CACNA1C (101082923): LOW QUALITY PROTEIN: voltage-dependent L-type calcium channel subunit alpha-1C [K04850]
CACNA1D (101088394): voltage-dependent L-type calcium channel subunit alpha-1D isoform X12 [K04851]
CACNA1F (101080870): voltage-dependent L-type calcium channel subunit alpha-1F isoform X1 [K04853]
CACNA1S (654399): voltage-dependent L-type calcium channel subunit alpha-1S [K04857]
KCNQ1 (101092644): potassium voltage-gated channel subfamily KQT member 1 isoform X1 [K04926]
KCNQ2 (101101044): potassium voltage-gated channel subfamily KQT member 2 isoform X1 [K04927]
KCNQ3 (101093496): potassium voltage-gated channel subfamily KQT member 3 [K04928]
KCNQ4 (101091641): potassium voltage-gated channel subfamily KQT member 4 isoform X1 [K04929]
KCNQ5 (101092113): potassium voltage-gated channel subfamily KQT member 5 isoform X1 [K04930]
ITPR1 (101100546): inositol 1,4,5-trisphosphate receptor type 1 isoform X3 [K04958]
ITPR2 (101101230): inositol 1,4,5-trisphosphate receptor type 2 isoform X1 [K04959]
ITPR3 (101087993): LOW QUALITY PROTEIN: inositol 1,4,5-trisphosphate receptor type 3 [K04960]
KCNJ2 (101090306): inward rectifier potassium channel 2 [K04996]
KCNJ3 (101088179): G protein-activated inward rectifier potassium channel 1 isoform X1 [K04997]
KCNJ4 (101101573): inward rectifier potassium channel 4 [K04998]
KCNJ6 (101080818): G protein-activated inward rectifier potassium channel 2 [K05000]
KCNJ12 (101082529): ATP-sensitive inward rectifier potassium channel 12 isoform X1 [K05005]
KCNJ14 (101095297): ATP-sensitive inward rectifier potassium channel 14 [K05007]
FYN (101085720): tyrosine-protein kinase Fyn isoform X1 [K05703; EC 2.7.10.2]
PLCB4 (101090005): 1-phosphatidylinositol 4,5-bisphosphate phosphodiesterase beta-4 isoform X1 [K05858; EC 3.1.4.11]
PLCB2 (101090942): 1-phosphatidylinositol 4,5-bisphosphate phosphodiesterase beta-2 isoform X1 [K05858; EC 3.1.4.11]
PLCB1 (101092262): 1-phosphatidylinositol 4,5-bisphosphate phosphodiesterase beta-1 isoform X1 [K05858; EC 3.1.4.11]
PLCB3 (101092961): 1-phosphatidylinositol 4,5-bisphosphate phosphodiesterase beta-3 isoform X1 [K05858; EC 3.1.4.11]
CAMK4 (101095400): calcium/calmodulin-dependent protein kinase type IV isoform X1 [K05869; EC 2.7.11.17]
GNB3 (101084799): LOW QUALITY PROTEIN: guanine nucleotide-binding protein G(I)/G(S)/G(T) subunit beta-3 [K07825]
GNG2 (101097491): guanine nucleotide-binding protein G(I)/G(S)/G(O) subunit gamma-2 [K07826]
KRAS (751104): GTPase KRas [K07827]
NRAS (751105): GTPase NRas [K07828]
ADCY1 (101101375): adenylate cyclase type 1 [K08041; EC 4.6.1.1]
ADCY2 (101094327): adenylate cyclase type 2 isoform X1 [K08042; EC 4.6.1.1]
ADCY3 (101088157): adenylate cyclase type 3 isoform X1 [K08043; EC 4.6.1.1]
ADCY4 (101097735): adenylate cyclase type 4 [K08044; EC 4.6.1.1]
ADCY5 (101100749): adenylate cyclase type 5 isoform X2 [K08045; EC 4.6.1.1]
ADCY6 (101091211): adenylate cyclase type 6 isoform X2 [K08046; EC 4.6.1.1]
ADCY7 (101094148): adenylate cyclase type 7 isoform X1 [K08047; EC 4.6.1.1]
ADCY8 (101087555): adenylate cyclase type 8 isoform X1 [K08048; EC 4.6.1.1]
ADCY9 (101095942): adenylate cyclase type 9 [K08049; EC 4.6.1.1]
CREB5 (101084784): cyclic AMP-responsive element-binding protein 5 isoform X7 [K09047]
CREB3L1 (101087097): cyclic AMP-responsive element-binding protein 3-like protein 1 [K09048]
CREB3L3 (101089838): cyclic AMP-responsive element-binding protein 3-like protein 3 isoform X1 [K09048]
CREB3 (101093555): cyclic AMP-responsive element-binding protein 3 [K09048]
CREB3L2 (101100293): cyclic AMP-responsive element-binding protein 3-like protein 2 isoform X1 [K09048]
CREB3L4 (101100442): cyclic AMP-responsive element-binding protein 3-like protein 4 isoform X2 [K09048]
SLC5A7 (101097633): solute carrier family 5 (high affinity choline transporter), member 7 [K14387]
SLC18A3 (101096265): vesicular acetylcholine transporter [K14636]
PRKCB (101088970): protein kinase C beta type isoform X3 [K19662; EC 2.7.11.13]
PRKCG (101082196): protein kinase C gamma type [K19663; EC 2.7.11.13]
PIK3CG (101096215): phosphatidylinositol 4,5-bisphosphate 3-kinase catalytic subunit gamma isoform isoform X1 [K21289; EC 2.7.1.153]
PIK3R6 (101082104): phosphoinositide 3-kinase regulatory subunit 6 isoform X1 [K21290]
PIK3R5 (101082354): phosphoinositide 3-kinase regulatory subunit 5 isoform X1 [K21290]
